Organism: Camelus ferus. Proteins placed by automatic annotation (unreviewed entries).

Sub-pathway: D-glucuronate from myo-inositol
Step 1 of 1: inositol oxygenase (EC 1.13.99.1). Genes: MIOX (A0A8B8U1Q8)
  myo-inositol + O2 = D-glucuronate + H2O + H(+) [RHEA:23696]

Pathway: myo-inositol degradation into D-glucuronate (polyol metabolism) in Camelus ferus.
